# Cell cycle organisation > mitosis and meiosis > sister chromatid separation > cohesin dissociation > centromeric cohesion protection factor (PANS1)

Organism: Glycine max
Source: MapMan bin assignment (PLAZA 5.0)

Genes assigned to this bin (2):
- LOC100798738 (protein PATRONUS 2)
- LOC100806971 (protein PATRONUS 2)

Identifier: 13.3.4.4.1
Parent bin: Cell cycle organisation > mitosis and meiosis > sister chromatid separation > cohesin dissociation
